# beta-Lactam resistance - Segatella hominis
KEGG pathway shoi01501
Organism: Segatella hominis (Prokaryotes > Bacteria > Bacteroidota > Segatella)
Derived from the reference map by orthology, which does not show that the pathway is active here.
Only part of this genome's gene assignments is listed here.
Class: Human Diseases > Drug resistance: antimicrobial

The beta-lactam antibiotics are the most widely used group of antibiotics, which exert their effect by interfering with the structural crosslinking of peptidoglycans in bacterial cell walls. Over the past decades, a rapid increase in the number of beta-lactam-resistant clinical isolates is observed. Bacterial resistance to beta-lactam antibiotics can be achieved by any of the following strategies: producing inactivating enzymes called beta-lactamases, altering the beta-lactam targets of penicillin-binding proteins (PBPs), reducing transport of beta-lactams into the periplasmic space via changes in porins, and using the mechanisms for exclusion of beta-lactams by way of efflux pumps. Resistance may result from intrinsic properties of organisms, through gene mutations, and through plasmid- and transposon-specified genes.

Interactions and regulation (reference wiring, genes placed by orthology):
Key: -> activation, -| inhibition, => induced expression, =| repressed expression, --- binding, -+- dissociation, ..> indirect effect, -/- lost interaction, ... state change.
beta-Lactam antibiotics -| mrdA; the complex of KUA50_012670 [acrB]/KUA50_015245 [acrB]/KUA50_016640 [acrB] + KUA50_012675 [acrA]/KUA50_015240 [acrA]/KUA50_016635 [acrA] + KUA50_000705 [tolC] group (KUA50_000705 [tolC], KUA50_004550 [tolC], KUA50_005685 [tolC], KUA50_008110 [tolC], KUA50_010205 [tolC], KUA50_012665 [oprM], KUA50_015250 [oprM])
beta-Lactam antibiotics -> KUA50_001980 [ampG] (indirect effect)

Genes:
KUA50_012675: efflux RND transporter periplasmic adaptor subunit [K03585]
KUA50_015240: efflux RND transporter periplasmic adaptor subunit [K03585]
KUA50_016635: efflux RND transporter periplasmic adaptor subunit [K03585]
mrdA (KUA50_014960): penicillin-binding protein 2 [K05515; EC 3.4.16.4]
KUA50_001980: MFS transporter [K08218]
KUA50_000705: TolC family protein [K12340]
KUA50_004550: TolC family protein [K12340]
KUA50_005685: TolC family protein [K12340]
KUA50_008110: TolC family protein [K12340]
KUA50_010205: TolC family protein [K12340]
KUA50_012670: efflux RND transporter permease subunit [K18138]
KUA50_015245: efflux RND transporter permease subunit [K18138]
KUA50_016640: efflux RND transporter permease subunit [K18138]
KUA50_012665: TolC family protein [K18139]
KUA50_015250: efflux transporter outer membrane subunit [K18139]
